Taurine biosynthesis in Zapornia atra

Class: Organosulfur biosynthesis. Proteins placed by automatic annotation (unreviewed entries).

Sub-pathway: hypotaurine from L-cysteine
Step 1 of 2: cysteine dioxygenase (EC 1.13.11.20). Genes: Cdo1 (ZAPATR_R04036, A0A7L3FWU2)
  L-cysteine + O2 = 3-sulfino-L-alanine + H(+) [RHEA:20441]
